Organism: Cucumis sativus
Source: MapMan bin assignment (MapMan store resource 536)

Genes assigned to this bin (1):
- csav3_3g042790

MapMan bin: Cell division > cell cycle organisation > metaphase to anaphase transition > Anaphase-Promoting Complex/Cyclosome (APC/C)-dependent ubiquitination > APC/C E3 ubiquitin protein ligase complex > catalytic core subcomplex > component APC10
Identifier: 13.2.4.1.1.3.2
Parent bin: Cell division > cell cycle organisation > metaphase to anaphase transition > Anaphase-Promoting Complex/Cyclosome (APC/C)-dependent ubiquitination > APC/C E3 ubiquitin protein ligase complex > catalytic core subcomplex
